Organism: Zea mays Ki3
Source: MaizeGDB_E2P2_Ki3 E2P2 pathway table (computationally predicted pathway/genome database)

Steps:
1. S-adenosyl-L-methionine + O-phosphoethanolamine => H+ + S-adenosyl-L-homocysteine + N-methylethanolamine phosphate (EC 2.1.1.103)
   enzyme: phosphoethanolamine N-methyltransferase, encoded by Zm00029ab047520, Zm00029ab112250, Zm00029ab117510, Zm00029ab153210, Zm00029ab154210, Zm00029ab161530, Zm00029ab229550, Zm00029ab231560, Zm00029ab247520, Zm00029ab308770, Zm00029ab356530, Zm00029ab361180, Zm00029ab376400, Zm00029ab383430
2. S-adenosyl-L-methionine + N-methylethanolamine phosphate => H+ + N-dimethylethanolamine phosphate + S-adenosyl-L-homocysteine (EC 2.1.1.103)
   no enzyme is linked to this step in the database
3. H+ + N-dimethylethanolamine phosphate + CTP => CDP-N-dimethylethanolamine + diphosphate (EC 2.7.7)
   no enzyme is linked to this step in the database
4. CDP-N-dimethylethanolamine + a 1,2-diacyl-sn-glycerol => a phosphatidyl-N-dimethylethanolamine + CMP + H+ (EC 2.7.8)
   no enzyme is linked to this step in the database
5. S-adenosyl-L-methionine + a phosphatidyl-N-dimethylethanolamine => a phosphatidylcholine + S-adenosyl-L-homocysteine + H+ (EC 2.1.1.71)
   enzyme: phosphatidyl-N-methylethanolamine N-methyltransferase, encoded by Zm00029ab190890

Genes (15): Zm00029ab047520, Zm00029ab112250, Zm00029ab117510, Zm00029ab153210, Zm00029ab154210, Zm00029ab161530, Zm00029ab229550, Zm00029ab231560, Zm00029ab247520, Zm00029ab308770, Zm00029ab356530, Zm00029ab361180, Zm00029ab376400, Zm00029ab383430, Zm00029ab190890

Pathway name: phosphatidylcholine biosynthesis IV

Identifier: PWY4FS-4
Pathway class: Phosphatidylcholine Biosynthesis
Evidence in the reference record: experimental
References: PMID 7998981, 16666464, 16666397

Summary (from the reference record of this pathway):
Phosphatidylcholine is one of the major constituents of membrane phospholipids (see superpathway of phospholipid biosynthesis II (plants)). The phosphatidylcholine biosynthetic pathways vary among different organisms. There are at least four alternative routes have been reported in plants. Two additional routes were reported in animals[PMID 438165] and bacteria[PMID 10858449]. 1) The Kennedy pathway (phosphatidylcholine biosynthesis I) depends on choline kinase and on the availability of choline. 2) The second pathway (phosphatidylcholine biosynthesis II) depends on three consecutive N-methylation steps that are carried out on phospho-bases, phosphoethanolamine, phospho-N-methylethanolamine, and phospho-N-dimethylethanolamine. 3) The third pathway (phosphatidylcholine biosynthesis IV) depends on an initial N-methylation with phospho-base phosphoethanolamine, and followed by two downstream N-methylations on phosphatidyl-bases, phosphatidyl-N-methylethanolamine and phosphatidyl-N-dimethylethanolamine. In plants, phosphatidyl-N-methylethanolamine is believed to be derived from CDP-methylethanolamine, whereas in animals, it is a direct methylation product from phosphatidylethanolamine[PMID 438165]. 4) The forth pathway (depicted here) depends on two N-methylations with phospho-base phosphoethanolamine and phospho-N-methylethanolamine, followed by a downstream N-methylation on phosphatidyl-base phosphatidyl-N-dimethylethanolamine. Radio tracer experiments with crude cell extracts suggested such a pathway in carrot[PMID 16666464] and in olive[PMID 7998981].
